A KEGG organism pathway
Organism: Thamnophis sirtalis (common garter snake) (Eukaryotes > Animals > Reptiles > Squamata)
Derived from the reference map by orthology, which does not show that the pathway is active here.
Only part of this genome's gene assignments is listed here.

Interactions and regulation (reference wiring, genes placed by orthology):
  SEC13 binds SEC23A group (SEC23A, SEC23B, SEC24B, SEC24C, SEC24A, SEC24D, 106547663 [SEC24]) and SAR1B/SAR1A.
  PREB activates SAR1B/SAR1A.
  ERO1A/ERO1B activates P4HB group (P4HB, PDIA4, ERP29, 106544733 [PDIA6]).
  SVIP inhibits UBXN1 group (UBXN1, UBXN4, UBXN2A, UBXN6) and NPLOC4.
  SVIP binds 106554929 [VCP].
  UBXN1 group binds 106554929 [VCP].
  NPLOC4 binds 106554929 [VCP].
  EIF2AK3 phosphorylates EIF2S1.
  EIF2AK3 activates NFE2L2.
  EIF2S1 activates ATF4.
  ATF4 activates DDIT3 and PPP1R15A.
  PPP1R15A inhibits EIF2S1 by dephosphorylation.
  DDIT3 inhibits BCL2.
  NFE2L2 activates DDIT3.
  WFS1 inhibits ATF6B.
  ATF6B activates DDIT3.
  ERN1/ERN2 activates TRAF2 and XBP1.
  TRAF2 activates MAP3K5.
  MAP3K5 activates MAP2K7.
  MAP2K7 activates MAPK8/MAPK10/MAPK9.
  XBP1 activates DDIT3.
  BCL2 inhibits BAK1/106538695 [BAX]/106541284 [BAX].
  BAK1/106538695 [BAX]/106541284 [BAX] activates CAPN11/CAPN2/106553714 [CAPN1].

Genes:
  OST4 (106550080): dolichyl-diphosphooligosaccharide---protein glycosyltransferase subunit 4 [K00730]
  MOGS (106538914): mannosyl-oligosaccharide glucosidase [K01228; EC 3.2.1.106]
  MAN1C1 (106539697): mannosyl-oligosaccharide alpha-1,2-mannosidase [K01230; EC 3.2.1.113]
  106542702: mannosyl-oligosaccharide alpha-1,2-mannosidase [K01230; EC 3.2.1.113]
  MAN1A1 (106544534): mannosyl-oligosaccharide alpha-1,2-mannosidase [K01230; EC 3.2.1.113]
  MAN1A2 (106550491): mannosyl-oligosaccharide alpha-1,2-mannosidase [K01230; EC 3.2.1.113]
  CAPN11 (106543129): calpain-1 [K01367; EC 3.4.22.52]
  106553714: calpain-1 [K01367; EC 3.4.22.52]
  NGLY1 (106556863): peptide-N4-(N-acetyl-beta-glucosaminyl)asparagine amidase [K01456; EC 3.5.1.52]
  106538695: apoptosis regulator BAX-like [K02159]
  106541284: apoptosis regulator BAX-like [K02159]
  BCL2 (106551867): apoptosis regulator Bcl-2 [K02161]
  SKP1 (106542624): S-phase kinase-associated protein 1 [K03094]
  TRAF2 (106541963): TNF receptor-associated factor 2 [K03173; EC 2.3.2.27]
  EIF2S1 (106544076): translation initiation factor 2 subunit 1 [K03237]
  106540330: heat shock 70 kDa protein II-like [K03283]
  106540331: heat shock 70 kDa protein-like [K03283]
  106545120: heat shock cognate 71 kDa protein-like [K03283]
  HSPA8 (106557335): heat shock cognate 71 kDa protein [K03283]
  CUL1 (106547022): cullin-1 [K03347]
  CAPN2 (106549641): LOW QUALITY PROTEIN: calpain-2 catalytic subunit [K03853; EC 3.4.22.53]
  RBX1 (106537822): E3 ubiquitin-protein ligase RBX1 [K03868; EC 2.3.2.32]
  106553210: E3 ubiquitin-protein ligase RBX1-like [K03868; EC 2.3.2.32]
  HSP90AA1 (106538122): heat shock protein HSP 90-alpha [K04079]
  HSP90AB1 (106539342): heat shock protein HSP 90-beta [K04079]
  ATF4 (106550401): cyclic AMP-dependent transcription factor ATF-4 [K04374]
  MAP3K5 (106554087): mitogen-activated protein kinase kinase kinase 5 isoform X1 [K04426; EC 2.7.11.25]
  MAP2K7 (106547907): dual specificity mitogen-activated protein kinase kinase 7 isoform X1 [K04431; EC 2.7.12.2]
  MAPK8 (106539258): mitogen-activated protein kinase 8 isoform X1 [K04440; EC 2.7.11.24]
  MAPK10 (106547350): mitogen-activated protein kinase 10 isoform X1 [K04440; EC 2.7.11.24]
  MAPK9 (106550161): mitogen-activated protein kinase 9 isoform X1 [K04440; EC 2.7.11.24]
  DDIT3 (106552745): DNA damage-inducible transcript 3 protein isoform X1 [K04452]
  UBQLN1 (106553573): ubiquilin-1 [K04523]
  106556758: ubiquilin-1-like [K04523]
  UBE2J2 (106541053): ubiquitin-conjugating enzyme E2 J2 [K04554; EC 2.3.2.23]
  UBE2G2 (106554292): ubiquitin-conjugating enzyme E2 G2 [K04555; EC 2.3.2.23]
  PRKN (106550720): E3 ubiquitin-protein ligase parkin isoform X1 [K04556; EC 2.3.2.31]
  SSR4 (106556328): translocon-associated protein subunit delta [K04571]
  GANAB (106542756): mannosyl-oligosaccharide alpha-1,3-glucosidase [K05546; EC 3.2.1.207]
  NFE2L2 (106537546): nuclear factor erythroid 2-related factor 2 [K05638]
  UBE2D3 (106551931): ubiquitin-conjugating enzyme E2 D3 [K06689; EC 2.3.2.23]
  UBE2D2 (106553279): ubiquitin-conjugating enzyme E2 D2-like [K06689; EC 2.3.2.23]
  STT3B (106538341): dolichyl-diphosphooligosaccharide---protein glycosyltransferase [K07151; EC 2.4.99.18]
  STT3A (106552216): dolichyl-diphosphooligosaccharide---protein glycosyltransferase [K07151; EC 2.4.99.18]
  106553807: dolichyl-diphosphooligosaccharide---protein glycosyltransferase [K07151; EC 2.4.99.18]
  SEC61G (106553783): protein transport protein SEC61 subunit gamma and related proteins [K07342]
  MBTPS2 (106549486): S2P endopeptidase [K07765; EC 3.4.24.85]
  SAR1B (106540090): GTP-binding protein SAR1 [K07953; EC 3.6.5.-]
  SAR1A (106551981): GTP-binding protein SAR1 [K07953; EC 3.6.5.-]
  CANX (106538646): calnexin [K08054]
  PDIA3 (106545536): protein disulfide-isomerase A3 [K08056; EC 5.3.4.1]
  106546453: calreticulin-like isoform X1 [K08057]
  CALR (106550792): calreticulin [K08057]
  PRKCSH (106547832): protein kinase C substrate 80K-H [K08288]
  MBTPS1 (106552500): membrane-bound transcription factor site-1 protease [K08653; EC 3.4.21.112]
  ERN1 (106551354): serine\/threonine-protein kinase\/endoribonuclease IRE1 isoform X1 [K08852; EC 2.7.11.1, 3.1.26.-]
  ERN2 (106553449): serine\/threonine-protein kinase\/endoribonuclease IRE2 isoform X1 [K08852; EC 2.7.11.1, 3.1.26.-]
  EIF2AK3 (106550345): eukaryotic translation initiation factor 2-alpha kinase 3 isoform X1 [K08860; EC 2.7.11.1]
  XBP1 (106548512): LOW QUALITY PROTEIN: X-box-binding protein 1 [K09027]
  ATF6B (106546721): cyclic AMP-dependent transcription factor ATF-6 beta [K09049]
  SEC61B (106538369): protein transport protein SEC61 subunit beta [K09481]
  HSPA4L (106546235): heat shock 70 kDa protein 4L isoform X1 [K09485]
  HSPH1 (106546333): heat shock protein 105 kDa isoform X1 [K09485]
  HYOU1 (106540645): hypoxia up-regulated protein 1 [K09486]
  HSP90B1 (106557045): endoplasmin [K09487]
  HSPA5 (106540102): 78 kDa glucose-regulated protein [K09490; EC 5.6.1.10]
  106540358: dnaJ homolog subfamily A member 1-like [K09502]
  DNAJA1 (106548869): dnaJ homolog subfamily A member 1 [K09502]
  DNAJA2 (106546342): dnaJ homolog subfamily A member 2 [K09503]
  DNAJB1 (106551062): dnaJ homolog subfamily B member 1 [K09507]
  DNAJB2 (106546941): dnaJ homolog subfamily B member 2 isoform X1 [K09508]
  DNAJB11 (106537605): dnaJ homolog subfamily B member 11 [K09517]
  DNAJB12 (106540076): dnaJ homolog subfamily B member 12 [K09518]
  DNAJC1 (106540853): dnaJ homolog subfamily C member 1 [K09521]
  DNAJC3 (106540225): dnaJ homolog subfamily C member 3 [K09523]
  DNAJC5B (106540917): dnaJ homolog subfamily C member 5B [K09525]
  DNAJC10 (106547373): dnaJ homolog subfamily C member 10 [K09530; EC 1.8.4.-]
  SEC63 (106544973): translocation protein SEC63 homolog [K09540]
  CRYAA (106542858): alpha-crystallin A chain [K09541]
  CRYAB (106540432): alpha-crystallin B chain [K09542]
  HSPB6 (106552486): alpha-crystallin B chain-like [K09542]
  BAG1 (106549268): BAG family molecular chaperone regulator 1 [K09555]
  STUB1 (106547831): E3 ubiquitin-protein ligase CHIP [K09561; EC 2.3.2.27]
  HSPBP1 (106540077): hsp70-binding protein 1 [K09562]
  P4HB (106544954): protein disulfide-isomerase [K09580; EC 5.3.4.1]
  PDIA4 (106547023): protein disulfide-isomerase A4 [K09582; EC 5.3.4.1]
  106544733: protein disulfide-isomerase A6-like [K09584; EC 5.3.4.1]
  ERP29 (106553607): endoplasmic reticulum protein 29 [K09586]
  LMAN1 (106548663): lectin, mannose-binding 1 [K10080]
  LMAN2 (106549637): lectin, mannose-binding 2 [K10082]
  EDEM1 (106542277): ER degradation enhancer, mannosidase alpha-like 1 [K10084]
  EDEM2 (106543096): ER degradation enhancer, mannosidase alpha-like 2 [K10085]
  EDEM3 (106547647): ER degradation enhancer, mannosidase alpha-like 3 [K10086]
  OS9 (106556125): protein OS-9 [K10088]
  FBXO2 (106549761): F-box only protein 2 [K10099]
  106549764: F-box only protein 6-like [K10100]
  106555729: F-box only protein 44-like [K10100]
  UBE2G1 (106551672): ubiquitin-conjugating enzyme E2 G1 [K10575; EC 2.3.2.23]
  UBE2J1 (106553517): ubiquitin-conjugating enzyme E2 J1 [K10578; EC 2.3.2.23]
  UBE4B (106550524): ubiquitin conjugation factor E4 B [K10597; EC 2.3.2.27]
  AMFR (106547928): E3 ubiquitin-protein ligase AMFR [K10636; EC 2.3.2.36]
  MARCHF6 (106551153): E3 ubiquitin-protein ligase MARCH6 isoform X1 [K10661; EC 2.3.2.27]
  RNF5 (106548278): E3 ubiquitin-protein ligase RNF5 isoform X1 [K10666; EC 2.3.2.27]
  RNF185 (106549721): E3 ubiquitin-protein ligase RNF185 [K10666; EC 2.3.2.27]
  RAD23A (106550793): UV excision repair protein RAD23 homolog A-like [K10839]
  RAD23B (106554889): UV excision repair protein RAD23 homolog B [K10839]
  ERO1A (106555556): ERO1-like protein alpha [K10950; EC 1.8.4.-]
  SEC61A1 (106547009): protein transport protein SEC61 subunit alpha [K10956]
  SEC61A2 (106550931): protein transport protein SEC61 subunit alpha [K10956]
  ERO1B (106538200): ERO1-like protein beta [K10976; EC 1.8.4.-]
  DERL1 (106543888): Derlin-1 [K11519]
  UGGT2 (106540224): UDP-glucose:glycoprotein glucosyltransferase [K11718; EC 2.4.1.-]
  UGGT1 (106547175): UDP-glucose:glycoprotein glucosyltransferase [K11718; EC 2.4.1.-]
  ATXN3 (106545224): ataxin-3 [K11863; EC 3.4.22.-]
  SEC62 (106541374): translocation protein SEC62 [K12275]
  RPN1 (106546753): dolichyl-diphosphooligosaccharide---protein glycosyltransferase subunit 1 (ribophorin I) [K12666]
  RPN2 (106551376): dolichyl-diphosphooligosaccharide---protein glycosyltransferase subunit 2 (ribophorin II) [K12667]
  DDOST (106551670): dolichyl-diphosphooligosaccharide---protein glycosyltransferase subunit DDOST/WBP1 [K12670]
  SSR1 (106550622): translocon-associated protein subunit alpha [K13249]
  SSR3 (106538521): translocon-associated protein subunit gamma [K13251]
  106554929: transitional endoplasmic reticulum ATPase-like [K13525]
  YOD1 (106540490): ubiquitin thioesterase OTU1 [K13719; EC 3.1.2.-]
  DERL2 (106544962): Derlin-2/3 [K13989]
  CKAP4 (106552423): cytoskeleton-associated protein 4 [K13999]
  SIL1 (106547227): nucleotide exchange factor SIL1 [K14001]
  PREB (106545892): prolactin regulatory element-binding protein [K14003]
  SEC13 (106543213): protein SEC13 homolog [K14004]
  SEC23A (106539446): protein transport protein SEC23 [K14006]
  SEC23B (106557324): protein transport protein SEC23 [K14006]
  SEC24B (106537549): protein transport protein SEC24 [K14007]
  SEC24C (106544317): protein transport protein SEC24 [K14007]
  106547663: protein transport protein SEC24 [K14007]
  SEC24A (106554860): protein transport protein SEC24 [K14007]
  SEC24D (106557208): protein transport protein SEC24 [K14007]
  ERLEC1 (106542587): endoplasmic reticulum lectin 1 [K14008]
  TRAM1 (106543695): translocating chain-associated membrane protein 1 [K14010]
  106549428: translocating chain-associated membrane protein 1 [K14010]
  UBXN6 (106551523): UBX domain-containing protein 6 [K14011]
  SVIP (106552617): small VCP/p97-interacting protein [K14014]
  NPLOC4 (106553878): nuclear protein localization protein 4 homolog [K14015]
  PLAA (106540079): phospholipase A-2-activating protein [K14018]
  PPP1R15A (106550127): protein phosphatase 1 regulatory subunit 15A [K14019]
  WFS1 (106544483): wolfamin [K14020]
  BAK1 (106541202): bcl-2 homologous antagonist/killer [K14021]
  SELENOS (106539896): selenoprotein S [K14025]
  SEL1L2 (106546882): SEL1 protein [K14026]
  SEL1L (106548668): SEL1 protein [K14026]
  HERPUD1 (106547110): homocysteine-responsive endoplasmic reticulum-resident ubiquitin-like domain member 1 protein [K14027]
  MAGT1 (106550200): dolichyl-diphosphooligosaccharide---protein glycosyltransferase subunit MAGT1/TUSC3 [K19478]
  TUSC3 (106554814): dolichyl-diphosphooligosaccharide---protein glycosyltransferase subunit MAGT1/TUSC3 [K19478]
  MAN1B1 (106542597): endoplasmic reticulum Man9GlcNAc2 1,2-alpha-mannosidase [K23741; EC 3.2.1.209]
  UBXN1 (106552883): UBX domain-containing protein 1/4 [K24348]
  UBXN4 (106553748): UBX domain-containing protein 1/4 [K24348]
  UBXN2A (106552068): UBX domain-containing protein 2A [K24349]
  OSTC (106537553): oligosaccharyltransferase complex subunit OSTC [K26501]
  TMEM258 (106539941): transmembrane protein 258 [K26502]
  KRTCAP2 (106553013): dolichyl-diphosphooligosaccharide--protein glycosyltransferase subunit KCP2 [K28202]

The pathway described above: Protein processing in endoplasmic reticulum - Thamnophis sirtalis (common garter snake)
KEGG pathway tsr04141
Class: Genetic Information Processing > Folding, sorting and degradation
